Organism: Paraburkholderia panacisoli. Proteins placed by automatic annotation (unreviewed entries).

Other members. Genes: FVF58_13025 (A0A5B0H9Y9)

Pathway: lacto-N-neotetraose biosynthesis (glycan metabolism) in Paraburkholderia panacisoli.
